# Fatty acid degradation - Clostridium neonatale
KEGG pathway cnn00071
Organism: Clostridium neonatale (Prokaryotes > Bacteria > Clostridia > Clostridium)
Genes are placed on KEGG's reference pathway by orthology. The organism may not use every step.
Class: Metabolism > Lipid metabolism

[Reactions]
Hexanoyl-CoA => trans-Hex-2-enoyl-CoA. Hexanoyl-CoA + FAD <=> trans-Hex-2-enoyl-CoA + FADH2 (R04751, EC 1.3.8.1). Catalysed by butyryl-CoA dehydrogenase: bcd (CNEO_0435).
3-Oxohexanoyl-CoA <=> Butanoyl-CoA + Acetyl-CoA. Acetyl-CoA + Butanoyl-CoA <=> CoA + 3-Oxohexanoyl-CoA (R01177, EC 2.3.1.9). Catalysed by acetyl-CoA C-acetyltransferase: thl (CNEO_0568), thl (CNEO_2779).
Butanoyl-CoA => Crotonoyl-CoA. Butanoyl-CoA + FAD <=> FADH2 + Crotonoyl-CoA (R01175, EC 1.3.8.1). Catalysed by butyryl-CoA dehydrogenase: bcd.
Acetoacetyl-CoA <=> Acetyl-CoA. 2 Acetyl-CoA <=> CoA + Acetoacetyl-CoA (R00238, EC 2.3.1.9). Catalysed by acetyl-CoA C-acetyltransferase: thl.
Primary alcohol <=> Aldehyde. Primary alcohol + NAD+ <=> Aldehyde + NADH + H+ (R00623, EC 1.1.1.1). Catalysed by alcohol dehydrogenase: CNEO_3234; acetaldehyde dehydrogenase / alcohol dehydrogenase: adhE (CNEO_2261).
Aldehyde <=> Fatty acid. Aldehyde + NAD+ + H2O <=> Fatty acid + NADH + H+ (R00631, EC 1.2.1.3). Catalysed by aldehyde dehydrogenase (NAD+): CNEO_2240, ald (CNEO_2737).
